A KEGG organism pathway
Organism: Echinicola strongylocentroti (Prokaryotes > Bacteria > Bacteroidota > Echinicola)
Genes are placed on KEGG's reference pathway by orthology. The organism may not use every step.

[Reaction sequence 1]
1. L-Aspartate => 4-Phospho-L-aspartate. ATP + L-Aspartate <=> ADP + 4-Phospho-L-aspartate (R00480, EC 2.7.2.4). Catalysed by aspartate kinase: DN752_12725, DN752_15130; bifunctional aspartokinase / homoserine dehydrogenase 1: DN752_15675.
2. 4-Phospho-L-aspartate => L-Aspartate 4-semialdehyde. L-Aspartate 4-semialdehyde + Orthophosphate + NADP+ <=> 4-Phospho-L-aspartate + NADPH + H+ (R02291, EC 1.2.1.11). Catalysed by aspartate-semialdehyde dehydrogenase: DN752_09910.
3. L-Aspartate 4-semialdehyde => (2S,4S)-4-Hydroxy-2,3,4,5-tetrahydrodipicolinate. L-Aspartate 4-semialdehyde + Pyruvate <=> (2S,4S)-4-Hydroxy-2,3,4,5-tetrahydrodipicolinate + H2O (R10147, EC 4.3.3.7). Catalysed by 4-hydroxy-tetrahydrodipicolinate synthase: DN752_03355, DN752_04440, DN752_10785.
4. (2S,4S)-4-Hydroxy-2,3,4,5-tetrahydrodipicolinate => 2,3,4,5-Tetrahydrodipicolinate. 2,3,4,5-Tetrahydrodipicolinate + NAD+ + H2O <=> (2S,4S)-4-Hydroxy-2,3,4,5-tetrahydrodipicolinate + NADH + H+ (R04198, EC 1.17.1.8). Catalysed by 4-hydroxy-tetrahydrodipicolinate reductase: dapB (DN752_17590). Alternatively: 2,3,4,5-Tetrahydrodipicolinate + NADP+ + H2O <=> (2S,4S)-4-Hydroxy-2,3,4,5-tetrahydrodipicolinate + NADPH + H+ (R04199, EC 1.17.1.8). Catalysed by 4-hydroxy-tetrahydrodipicolinate reductase: dapB.
5. 2,3,4,5-Tetrahydrodipicolinate <=> LL-2,6-Diaminoheptanedioate. LL-2,6-Diaminoheptanedioate + 2-Oxoglutarate <=> 2,3,4,5-Tetrahydrodipicolinate + L-Glutamate + H2O (R07613, EC 2.6.1.83). Catalysed by LL-diaminopimelate aminotransferase: DN752_07170.
6. LL-2,6-Diaminoheptanedioate <=> meso-2,6-Diaminoheptanedioate (R02735, EC 5.1.1.7). Catalysed by diaminopimelate epimerase: DN752_13335.
7. meso-2,6-Diaminoheptanedioate => L-Lysine. meso-2,6-Diaminoheptanedioate <=> L-Lysine + CO2 (R00451, EC 4.1.1.20). Catalysed by diaminopimelate decarboxylase: lysA (DN752_12215).

[Reaction sequence 2 (genes listed for only part of it)]
1. L-Aspartate => 4-Phospho-L-aspartate. Reaction R00480 (DN752_12725, DN752_15130, DN752_15675), as in step 1 of reaction sequence 1.
2. 4-Phospho-L-aspartate => L-Aspartate 4-semialdehyde. Reaction R02291 (DN752_09910), as in step 2 of reaction sequence 1.
3. L-Aspartate 4-semialdehyde => (2S,4S)-4-Hydroxy-2,3,4,5-tetrahydrodipicolinate. Reaction R10147 (DN752_03355, DN752_04440, DN752_10785), as in step 3 of reaction sequence 1.
4. (2S,4S)-4-Hydroxy-2,3,4,5-tetrahydrodipicolinate => 2,3,4,5-Tetrahydrodipicolinate. Reaction R04198 (dapB), as in step 4 of reaction sequence 1. Alternatively: Reaction R04199 (dapB), as in step 4 of reaction sequence 1.
5. 2,3,4,5-Tetrahydrodipicolinate => N-Succinyl-2-L-amino-6-oxoheptanedioate. Succinyl-CoA + 2,3,4,5-Tetrahydrodipicolinate + H2O <=> CoA + N-Succinyl-2-L-amino-6-oxoheptanedioate (R04365, EC 2.3.1.117). Catalysed by 2,3,4,5-tetrahydropyridine-2,6-dicarboxylate N-succinyltransferase: DN752_00250.
6. N-Succinyl-2-L-amino-6-oxoheptanedioate <=> N-Succinyl-LL-2,6-diaminoheptanedioate. N-Succinyl-LL-2,6-diaminoheptanedioate + 2-Oxoglutarate <=> N-Succinyl-2-L-amino-6-oxoheptanedioate + L-Glutamate (R04475, EC 2.6.1.17). Catalysed by acetylornithine/N-succinyldiaminopimelate aminotransferase: DN752_02590.
7. N-Succinyl-LL-2,6-diaminoheptanedioate => LL-2,6-Diaminoheptanedioate. Reaction R02734. No gene is listed for this step.
8. LL-2,6-Diaminoheptanedioate <=> meso-2,6-Diaminoheptanedioate. Reaction R02735 (DN752_13335), as in step 6 of reaction sequence 1.
9. meso-2,6-Diaminoheptanedioate => L-Lysine. Reaction R00451 (lysA), as in step 7 of reaction sequence 1.

[Further reactions]
- meso-2,6-Diaminoheptanedioate => UDP-N-acetylmuramoyl-L-alanyl-gamma-D-glutamyl-meso-2,6-diaminopimelate. ATP + UDP-N-acetylmuramoyl-L-alanyl-D-glutamate + meso-2,6-Diaminoheptanedioate <=> ADP + Orthophosphate + UDP-N-acetylmuramoyl-L-alanyl-gamma-D-glutamyl-meso-2,6-diaminopimelate (R02788, EC 6.3.2.13). Catalysed by UDP-N-acetylmuramoyl-L-alanyl-D-glutamate--2,6-diaminopimelate ligase: DN752_08090.
- UDP-N-acetylmuramoyl-L-alanyl-gamma-D-glutamyl-meso-2,6-diaminopimelate => UDP-N-acetylmuramoyl-L-alanyl-D-glutamyl-6-carboxy-L-lysyl-D-alanyl-D-alanine. ATP + UDP-N-acetylmuramoyl-L-alanyl-gamma-D-glutamyl-meso-2,6-diaminopimelate + D-Alanyl-D-alanine <=> ADP + Orthophosphate + UDP-N-acetylmuramoyl-L-alanyl-D-glutamyl-6-carboxy-L-lysyl-D-alanyl-D-alanine (R04617, EC 6.3.2.10). Catalysed by Alr-MurF fusion protein: DN752_10530; UDP-N-acetylmuramoyl-tripeptide--D-alanyl-D-alanine ligase: DN752_15425.
- L-Homoserine <=> L-Aspartate 4-semialdehyde. L-Homoserine + NAD+ <=> L-Aspartate 4-semialdehyde + NADH + H+ (R01773, EC 1.1.1.3). Catalysed by homoserine dehydrogenase: DN752_01740; bifunctional aspartokinase / homoserine dehydrogenase 1: DN752_15675.
- L-Homoserine <=> L-Aspartate 4-semialdehyde. L-Homoserine + NADP+ <=> L-Aspartate 4-semialdehyde + NADPH + H+ (R01775, EC 1.1.1.3). Catalysed by homoserine dehydrogenase: DN752_01740; bifunctional aspartokinase / homoserine dehydrogenase 1: DN752_15675.

[Compounds on the reference map, across all species]
Acetyl-CoA; 2-Oxoglutarate; L-Lysine; L-Aspartate; L-Homoserine; 2-Oxoadipate; L-Aspartate 4-semialdehyde; N6-(L-1,3-Dicarboxypropyl)-L-lysine; LL-2,6-Diaminoheptanedioate; meso-2,6-Diaminoheptanedioate; L-2-Aminoadipate; (R)-2-Hydroxybutane-1,2,4-tricarboxylate; 4-Phospho-L-aspartate; L-2-Amino-6-oxoheptanedioate; 2,3,4,5-Tetrahydrodipicolinate; (Z)-But-1-ene-1,2,4-tricarboxylate; L-2-Aminoadipate 6-semialdehyde; N6-Acetyl-LL-2,6-diaminoheptanedioate; N-Succinyl-LL-2,6-diaminoheptanedioate; N-Succinyl-2-L-amino-6-oxoheptanedioate; UDP-N-acetylmuramoyl-L-alanyl-gamma-D-glutamyl-meso-2,6-diaminopimelate; UDP-N-acetylmuramoyl-L-alanyl-D-glutamyl-6-carboxy-L-lysyl-D-alanyl-D-alanine; alpha-Aminoadipoyl-S-acyl enzyme; N-Acetyl-L-2-amino-6-oxopimelate; L-2-Aminoadipate adenylate; Homoisocitrate; L-Pyrrolysine; LysW-gamma-L-alpha-aminoadipate; LysW-gamma-L-alpha-aminoadipyl 6-phosphate; LysW-gamma-L-alpha-aminoadipate 6-semialdehyde; LysW-gamma-L-lysine; (2S,4S)-4-Hydroxy-2,3,4,5-tetrahydrodipicolinate; (2R,3R)-3-Methylornithine; (2R,3R)-3-Methylornithinyl-N6-lysine; (2R,3R)-3-Methylglutamyl-5-semialdehyde-N6-lysine

Name of this pathway: Lysine biosynthesis - Echinicola strongylocentroti
KEGG pathway est00300
Class: Metabolism > Amino acid metabolism

[Modules complete in this genome]
- Lysine biosynthesis, DAP aminotransferase pathway, aspartate => lysine (M00527)

[Related pathways]
- Glycolysis / Gluconeogenesis; Citrate cycle (TCA cycle); Alanine, aspartate and glutamate metabolism; Glycine, serine and threonine metabolism; Lysine degradation; Peptidoglycan biosynthesis; Pyruvate metabolism
